Cation-coupled Chloride cotransporters

Organism: Rattus norvegicus
Source: Reactome R-RNO-426117; GO: chloride transmembrane transport (GO:1902476)

Inferred computationally, by protein orthology, from the curated human pathway; names of forms and residue numbers follow that pathway's proteins.

Evidence (PubMed): 12739168, 15788703

Parent pathway: SLC-mediated transport of inorganic anions

Steps (the source gives no order):

1. Na+/Cl- cotransport
Reaction: Cl- [extracellular region] + Na+ [extracellular region] -> Cl- [cytosol] + Na+ [cytosol]
Catalysed by: Slc12a3 [plasma membrane], sodium:chloride symporter activity
Evidence (PubMed): 8528245, 8812482

2. Na+, K+/2Cl- cotransport
Reaction: K+ [extracellular region] + 2 Cl- [extracellular region] + Na+ [extracellular region] -> 2 Cl- [cytosol] + Na+ [cytosol] + K+ [cytosol]
Catalysed by: SLC12A1,2 [plasma membrane], sodium:potassium:chloride symporter activity
Where:
  SLC12A1,2 = any of Slc12a1, Slc12a2
Evidence (PubMed): 7629105, 8640224

3. SLC12A3 binds SLC12A3 inhibitors
Reaction: Slc12a3 [plasma membrane] + SLC12A3 inhibitors [extracellular region] -> SLC12A3:SLC12A3 inhibitors [plasma membrane]
Where:
  SLC12A3 inhibitors = any of chlorothiazide, hydrochlorothiazide, metolazone, bendroflumethiazide, benzthiazide, polythiazide, trichlormethiazide, quinethazone
  chlorothiazide = chlorothiazide [Guide to Pharmacology:4835]
  hydrochlorothiazide = hydrochlorothiazide [Guide to Pharmacology:4836]
  metolazone = metolazone [Guide to Pharmacology:4838]
  bendroflumethiazide = bendroflumethiazide [Guide to Pharmacology:7122]
  benzthiazide = benzthiazide [Guide to Pharmacology:7125]
  polythiazide = polythiazide [Guide to Pharmacology:7274]
  trichlormethiazide = trichlormethiazide [Guide to Pharmacology:7314]
  quinethazone = quinethazone [Guide to Pharmacology:7289]
  SLC12A3:SLC12A3 inhibitors = complex of Slc12a3, SLC12A3 inhibitors
Evidence (PubMed): 29667175, 20528637, 13785791

4. K+/Cl- cotransport
Reaction: Cl- [cytosol] + K+ [cytosol] -> K+ [extracellular region] + Cl- [extracellular region]
Catalysed by: SLC12A4,5,6,7 [plasma membrane], potassium:chloride symporter activity
Where:
  SLC12A4,5,6,7 = any of Slc12a4, Slc12a5, Slc12a6, Slc12a7
Evidence (PubMed): 10600773, 12106695, 8663127, 10347194, 12368912

Members (7): Slc12a1, Slc12a2, Slc12a3, Slc12a4, Slc12a5, Slc12a6, Slc12a7